Thiamine diphosphate biosynthesis in Candidatus Methylomirabilis limnetica

Class: Cofactor biosynthesis. Proteins placed by automatic annotation (unreviewed entries).

Sub-pathway: thiamine phosphate from 4-amino-2-methyl-5-diphosphomethylpyrimidine and 4-methyl-5-(2-phosphoethyl)-thiazole
Step 1 of 1: thiamine phosphate synthase (EC 2.5.1.3). Genes: thiE (CLG94_09225, A0A2T4TWF9)
  2-[(2R,5Z)-2-carboxy-4-methylthiazol-5(2H)-ylidene]ethyl phosphate + 4-amino-2-methyl-5-(diphosphooxymethyl)pyrimidine + 2 H(+) = thiamine phosphate + CO2 + diphosphate [RHEA:47844]
  4-methyl-5-(2-phosphooxyethyl)-thiazole + 4-amino-2-methyl-5-(diphosphooxymethyl)pyrimidine + H(+) = thiamine phosphate + diphosphate [RHEA:22328]
  2-(2-carboxy-4-methylthiazol-5-yl)ethyl phosphate + 4-amino-2-methyl-5-(diphosphooxymethyl)pyrimidine + 2 H(+) = thiamine phosphate + CO2 + diphosphate [RHEA:47848]
Step 1 of 1: thiamine phosphate synthase (EC 2.5.1.3). Genes: thiE (CLG94_10715, A0A2T4TVL9)
  2-[(2R,5Z)-2-carboxy-4-methylthiazol-5(2H)-ylidene]ethyl phosphate + 4-amino-2-methyl-5-(diphosphooxymethyl)pyrimidine + 2 H(+) = thiamine phosphate + CO2 + diphosphate [RHEA:47844]
  2-(2-carboxy-4-methylthiazol-5-yl)ethyl phosphate + 4-amino-2-methyl-5-(diphosphooxymethyl)pyrimidine + 2 H(+) = thiamine phosphate + CO2 + diphosphate [RHEA:47848]
  4-methyl-5-(2-phosphooxyethyl)-thiazole + 4-amino-2-methyl-5-(diphosphooxymethyl)pyrimidine + H(+) = thiamine phosphate + diphosphate [RHEA:22328]

Sub-pathway: thiamine diphosphate from thiamine phosphate
Step 1 of 1: thiamine-phosphate kinase (EC 2.7.4.16). Genes: thiL (CLG94_12060, A0A2T4TV10)
  thiamine phosphate + ATP = thiamine diphosphate + ADP [RHEA:15913]

Not placed at a step:
Member: tRNA uracil 4-sulfurtransferase (EC 2.8.1.4). Genes: thiI (CLG94_11100, A0A2T4TVV3)
  [ThiI sulfur-carrier protein]-S-sulfanyl-L-cysteine + a uridine in tRNA + 2 reduced [2Fe-2S]-[ferredoxin] + ATP + H(+) = [ThiI sulfur-carrier protein]-L-cysteine + a 4-thiouridine in tRNA + 2 oxidized [2Fe-2S]-[ferredoxin] + AMP + diphosphate [RHEA:24176]
  [ThiS sulfur-carrier protein]-C-terminal Gly-Gly-AMP + S-sulfanyl-L-cysteinyl-[cysteine desulfurase] + AH2 = [ThiS sulfur-carrier protein]-C-terminal-Gly-aminoethanethioate + L-cysteinyl-[cysteine desulfurase] + A + AMP + 2 H(+) [RHEA:43340]
Member: phosphomethylpyrimidine synthase (EC 4.1.99.17). Genes: thiC (CLG94_10000, A0A2T4TWA4)
  5-amino-1-(5-phospho-beta-D-ribosyl)imidazole + S-adenosyl-L-methionine = 4-amino-2-methyl-5-(phosphooxymethyl)pyrimidine + CO + 5'-deoxyadenosine + formate + L-methionine + 3 H(+) [RHEA:24840]
Member: thiazole synthase (EC 2.8.1.10). Genes: thiG (CLG94_10720, A0A2T4TVW0)
  [ThiS sulfur-carrier protein]-C-terminal-Gly-aminoethanethioate + 2-iminoacetate + 1-deoxy-D-xylulose 5-phosphate = [ThiS sulfur-carrier protein]-C-terminal Gly-Gly + 2-[(2R,5Z)-2-carboxy-4-methylthiazol-5(2H)-ylidene]ethyl phosphate + 2 H2O + H(+) [RHEA:26297]
Other members. Genes: thiO (CLG94_02140, A0A2T4U096)
